A KEGG organism pathway
Organism: Planctellipticum variicoloris (Prokaryotes > Bacteria > Planctomycetota > Planctellipticum)
Projected from a reference pathway through KEGG orthologs, so not all of it need apply to this organism.

## Reaction sequence 1 (genes listed for only part of it)
(1) D-Glucose 1-phosphate => dTDP-glucose. dTTP + D-Glucose 1-phosphate <=> Diphosphate + dTDP-glucose (R02328, EC 2.7.7.24). Catalysed by glucose-1-phosphate thymidylyltransferase: rfbA (SH412_002544).
(2) dTDP-glucose => dTDP-4-oxo-6-deoxy-D-glucose. dTDP-glucose <=> dTDP-4-oxo-6-deoxy-D-glucose + H2O (R06513, EC 4.2.1.46). Catalysed by dTDP-glucose 4,6-dehydratase: rfbB (SH412_002545).
(3) dTDP-4-oxo-6-deoxy-D-glucose => dTDP-4-dehydro-beta-L-rhamnose. Reaction R06514. No gene is listed for this step.
(4) dTDP-4-dehydro-beta-L-rhamnose => dTDP-L-rhamnose. dTDP-L-rhamnose + NADP+ <=> dTDP-4-dehydro-beta-L-rhamnose + NADPH + H+ (R02777, EC 1.1.1.133). Catalysed by dTDP-4-dehydrorhamnose reductase: SH412_000530.

## Further reactions
  D-Glucose 1-phosphate <=> D-Glucose 6-phosphate (R08639, EC 5.4.2.2). Catalysed by phosphoglucomutase: SH412_001564, pgm (SH412_001733); phosphomannomutase / phosphoglucomutase: SH412_004659.
  D-Glucose 6-phosphate <=> 1D-myo-Inositol 3-phosphate (R07324, EC 5.5.1.4). Catalysed by myo-inositol-1-phosphate synthase: SH412_005463.
  1D-myo-Inositol 3-phosphate => myo-Inositol. 1D-myo-Inositol 3-phosphate + H2O <=> myo-Inositol + Orthophosphate (R01187, EC 3.1.3.25). Catalysed by myo-inositol-1(or 4)-monophosphatase: SH412_002527.
  D-Glucose => D-Glucose 6-phosphate. ATP + D-Glucose <=> ADP + D-Glucose 6-phosphate (R00299, EC 2.7.1.2). Catalysed by glucokinase: SH412_000005, SH412_005491.

This pathway is Streptomycin biosynthesis - Planctellipticum variicoloris.
KEGG pathway pvar00521
Class: Metabolism > Biosynthesis of other secondary metabolites

Streptomycin is an aminocyclitol-aminoglycoside antibiotic produced by Streptomyces griseus. Streptomycin consists of aminocyclitol (streptidine), 6-deoxyhexose (streptose), and N-methyl-L-glucosamine moieties, which are formed by independent biosynthetic pathways. All of the moieties are derived from D-glucose. The streptidine moiety is synthesized via myo-inositol, which is then oxidized at C-1 and transaminated to give scyllo-inosamine. After phosphorylation, the compound is transamidinated by arginine. The same procedure is repeated at the C-3 position. The streptose moiety is made from D-glucose via a dTDP-glucose pathway. The exact biosynthetic route for the N-methyl-L-glucosamine moiety is unknown, though the biosynthetic gene cluster have been proposed.
